EMBL GEMs Flavobacterium ummariense DS 12: Glycerophospholipid metabolism
Organism: Flavobacterium ummariense DS 12
64 reactions and 7 genes.
The model file names no subsystems; reactions are grouped by the subsystem or pathway that their identifiers have in BiGG, VMH, KEGG or MetaCyc, so a group may be only a fragment of its pathway.

1. 2-acyl-glycerophospho-ethanolamine acyltransferase (n-C14:1) (2AGPEAT141)
   2-Acyl-sn-glycero-3-phosphoethanolamine (n-C14:1) + ATP + Tetradecenoate (n-C14:1) → AMP + Phosphatidylethanolamine (ditetradec-7-enoyl, n-C14:1) + Diphosphate  (cytosol)

2. 2-acyl-glycerophospho-glycerol acyltransferase (n-C12:0) (2AGPGAT120)
   2-Acyl-sn-glycero-3-phosphoglycerol (n-C12:0) + ATP + Dodecanoate (n-C12:0) → AMP + Phosphatidylglycerol (didodecanoyl, n-C12:0) + Diphosphate  (cytosol)

3. 2-acyl-glycerophospho-glycerol acyltransferase (n-C14:0) (2AGPGAT140)
   2-Acyl-sn-glycero-3-phosphoglycerol (n-C14:0) + ATP + Tetradecanoate (n-C14:0) → AMP + Phosphatidylglycerol (ditetradecanoyl, n-C14:0) + Diphosphate  (cytosol)

4. 2-acyl-glycerophospho-glycerol acyltransferase (n-C16:0) (2AGPGAT160)
   2-Acyl-sn-glycero-3-phosphoglycerol (n-C16:0) + ATP + Hexadecanoate (n-C16:0) → AMP + Phosphatidylglycerol (dihexadecanoyl, n-C16:0) + Diphosphate  (cytosol)

5. Diacylglycerol kinase (n-C16:1) (DAGK161)
   1,2-Diacyl-sn-glycerol (dihexadec-9-enoyl, n-C16:1) + ATP → ADP + H+ + 1,2-dihexadec-9-enoyl-sn-glycerol 3-phosphate  (cytosol)

6. CDP-diacylglycerol synthetase (n-C16:1) (DASYN161), EC 2.7.7.41
   CTP + H+ + 1,2-dihexadec-9-enoyl-sn-glycerol 3-phosphate → CDP-1,2-dihexadec-9-enoylglycerol + Diphosphate  (cytosol)
   Genes: WP_091522988.1

7. Phosphatidylglycerol synthase (n-C16:1) (PGSA161), EC 2.7.8.5
   CDP-1,2-dihexadec-9-enoylglycerol + Glycerol 3-phosphate → CMP + H+ + Phosphatidylglycerophosphate (dihexadec-9-enoyl, n-C16:1)  (cytosol)

8. Phosphatidylserine syntase (n-C16:1) (PSSA161), EC 2.7.8.8
   CDP-1,2-dihexadec-9-enoylglycerol + L-Serine → CMP + H+ + Phosphatidylserine (dihexadec-9-enoyl, n-C16:1)  (cytosol)
   Genes: WP_091523115.1

9. Phosphatidylserine decarboxylase (n-C16:1) (PSD161), EC 4.1.1.65
   H+ + Phosphatidylserine (dihexadec-9-enoyl, n-C16:1) → CO2 + Phosphatidylethanolamine (dihexadec-9enoyl, n-C16:1)  (cytosol)
   Genes: WP_091520174.1

10. Diacylglycerol kinase (n-C18:1) (DAGK181)
   1,2-Diacyl-sn-glycerol (dioctadec-11-enoyl, n-C18:1) + ATP → ADP + H+ + 1,2-dioctadec-11-enoyl-sn-glycerol 3-phosphate  (cytosol)

11. CDP-diacylglycerol synthetase (n-C18:1) (DASYN181), EC 2.7.7.41
   CTP + H+ + 1,2-dioctadec-11-enoyl-sn-glycerol 3-phosphate → CDP-1,2-dioctadec-11-enoylglycerol + Diphosphate  (cytosol)
   Genes: WP_091522988.1

12. Phosphatidylserine syntase (n-C18:1) (PSSA181), EC 2.7.8.8
   CDP-1,2-dioctadec-11-enoylglycerol + L-Serine → CMP + H+ + Phosphatidylserine (dioctadec-11-enoyl, n-C18:1)  (cytosol)
   Genes: WP_091523115.1

13. Phosphatidylserine decarboxylase (n-C18:1) (PSD181), EC 4.1.1.65
   H+ + Phosphatidylserine (dioctadec-11-enoyl, n-C18:1) → CO2 + Phosphatidylethanolamine (dioctadec-11-enoyl, n-C18:1)  (cytosol)
   Genes: WP_091520174.1

14. Lysophospholipase L2 (2-acylglycerophosphoethanolamine, n-C18:0) (LPLIPAL2E180), EC 3.1.1.5
   2-Acyl-sn-glycero-3-phosphoethanolamine (n-C18:0) + H2O → Sn-Glycero-3-phosphoethanolamine + H+ + Octadecanoate (n-C18:0)  (cytosol)

15. Glycerophosphodiester phosphodiesterase (Glycerophosphoethanolamine) (GPDDA2), EC 3.1.4.46
   Sn-Glycero-3-phosphoethanolamine + H2O → Ethanolamine + Glycerol 3-phosphate + H+  (cytosol)
   Genes: WP_091519789.1

16. Glycerol-3-phosphate acyltransferase (C12:0) (G3PAT120), EC 2.3.1.15
   Dodecanoyl-ACP (n-C12:0ACP) + Glycerol 3-phosphate → 1-dodecanoyl-sn-glycerol 3-phosphate + Acyl carrier protein  (cytosol)

17. 1-tetradecanoyl-sn-glycerol 3-phosphate O-acyltransferase (n-C12:0) (AGPAT120), EC 2.3.1.51
   1-dodecanoyl-sn-glycerol 3-phosphate + Dodecanoyl-ACP (n-C12:0ACP) → Acyl carrier protein + 1,2-didodecanoyl-sn-glycerol 3-phosphate  (cytosol)
   Genes: WP_091517748.1 or WP_091518407.1

18. CDP-diacylglycerol synthetase (n-C12:0) (DASYN120), EC 2.7.7.41
   CTP + H+ + 1,2-didodecanoyl-sn-glycerol 3-phosphate → CDP-1,2-didodecanoylglycerol + Diphosphate  (cytosol)
   Genes: WP_091522988.1

19. Phosphatidylserine syntase (n-C12:0) (PSSA120), EC 2.7.8.8
   CDP-1,2-didodecanoylglycerol + L-Serine → CMP + H+ + Phosphatidylserine (didodecanoyl, n-C12:0)  (cytosol)
   Genes: WP_091523115.1

20. Phosphatidylserine decarboxylase (n-C12:0) (PSD120), EC 4.1.1.65
   H+ + Phosphatidylserine (didodecanoyl, n-C12:0) → CO2 + Phosphatidylethanolamine (didodecanoyl, n-C12:0)  (cytosol)
   Genes: WP_091520174.1

21. Glycerol-3-phosphate acyltransferase (C14:0) (G3PAT140), EC 2.3.1.15
   Glycerol 3-phosphate + Myristoyl-ACP (n-C14:0ACP) → 1-tetradecanoyl-sn-glycerol 3-phosphate + Acyl carrier protein  (cytosol)

22. 1-tetradecanoyl-sn-glycerol 3-phosphate O-acyltransferase (n-C14:0) (AGPAT140), EC 2.3.1.51
   1-tetradecanoyl-sn-glycerol 3-phosphate + Myristoyl-ACP (n-C14:0ACP) → Acyl carrier protein + 1,2-ditetradecanoyl-sn-glycerol 3-phosphate  (cytosol)
   Genes: WP_091517748.1

23. CDP-diacylglycerol synthetase (n-C14:0) (DASYN140), EC 2.7.7.41
   CTP + H+ + 1,2-ditetradecanoyl-sn-glycerol 3-phosphate → CDP-1,2-ditetradecanoylglycerol + Diphosphate  (cytosol)
   Genes: WP_091522988.1

24. Phosphatidylserine syntase (n-C14:0) (PSSA140)
   CDP-1,2-ditetradecanoylglycerol + L-Serine → CMP + H+ + Phosphatidylserine (ditetradecanoyl, n-C14:0)  (cytosol)
   Genes: WP_091523115.1

25. Phosphatidylserine decarboxylase (n-C14:0) (PSD140)
   H+ + Phosphatidylserine (ditetradecanoyl, n-C14:0) → CO2 + Phosphatidylethanolamine (ditetradecanoyl, n-C14:0)  (cytosol)
   Genes: WP_091520174.1

26. Glycerol-3-phosphate acyltransferase (C14:1) (G3PAT141), EC 2.3.1.15
   Glycerol 3-phosphate + Cis-tetradec-7-enoyl-[acyl-carrier protein] (n-C14:1) → 1-tetradec-7-enoyl-sn-glycerol 3-phosphate + Acyl carrier protein  (cytosol)

27. 1-tetradec-7-enoyl-sn-glycerol 3-phosphate O-acyltransferase (n-C14:1) (AGPAT141), EC 2.3.1.51
   1-tetradec-7-enoyl-sn-glycerol 3-phosphate + Cis-tetradec-7-enoyl-[acyl-carrier protein] (n-C14:1) → Acyl carrier protein + 1,2-ditetradec-7-enoyl-sn-glycerol 3-phosphate  (cytosol)
   Genes: WP_091517748.1

28. Glycerol-3-phosphate acyltransferase (C16:0) (G3PAT160), EC 2.3.1.15
   Glycerol 3-phosphate + Palmitoyl-ACP (n-C16:0ACP) → 1-hexadecanoyl-sn-glycerol 3-phosphate + Acyl carrier protein  (cytosol)

29. 1-hexadecanoyl-sn-glycerol 3-phosphate O-acyltransferase (n-C16:0) (AGPAT160), EC 2.3.1.51
   1-hexadecanoyl-sn-glycerol 3-phosphate + Palmitoyl-ACP (n-C16:0ACP) → Acyl carrier protein + 1,2-dihexadecanoyl-sn-glycerol 3-phosphate  (cytosol)
   Genes: WP_091517748.1 or WP_091518407.1

30. CDP-diacylglycerol synthetase (n-C16:0) (DASYN160), EC 2.7.7.41
   CTP + H+ + 1,2-dihexadecanoyl-sn-glycerol 3-phosphate → CDP-1,2-dihexadecanoylglycerol + Diphosphate  (cytosol)
   Genes: WP_091522988.1

31. Phosphatidylserine syntase (n-C16:0) (PSSA160), EC 2.7.8.8
   CDP-1,2-dihexadecanoylglycerol + L-Serine → CMP + H+ + Phosphatidylserine (dihexadecanoyl, n-C16:0)  (cytosol)
   Genes: WP_091523115.1

32. Phosphatidylserine decarboxylase (n-C16:0) (PSD160), EC 4.1.1.65
   H+ + Phosphatidylserine (dihexadecanoyl, n-C16:0) → CO2 + Phosphatidylethanolamine (dihexadecanoyl, n-C16:0)  (cytosol)
   Genes: WP_091520174.1

33. Glycerol-3-phosphate acyltransferase (C16:1) (G3PAT161), EC 2.3.1.15
   Glycerol 3-phosphate + Cis-hexadec-9-enoyl-[acyl-carrier protein] (n-C16:1) → 1-hexadec-9-enoyl-sn-glycerol 3-phosphate + Acyl carrier protein  (cytosol)

34. 1-hexadec-7-enoyl-sn-glycerol 3-phosphate O-acyltransferase (n-C16:1) (AGPAT161), EC 2.3.1.51
   1-hexadec-9-enoyl-sn-glycerol 3-phosphate + Cis-hexadec-9-enoyl-[acyl-carrier protein] (n-C16:1) → Acyl carrier protein + 1,2-dihexadec-9-enoyl-sn-glycerol 3-phosphate  (cytosol)
   Genes: WP_091517748.1 or WP_091518407.1

35. Glycerol-3-phosphate acyltransferase (C18:0) (G3PAT180), EC 2.3.1.15
   Glycerol 3-phosphate + Octadecanoyl-ACP (n-C18:0ACP) → 1-octadecanoyl-sn-glycerol 3-phosphate + Acyl carrier protein  (cytosol)

36. 1-octadecanoyl-sn-glycerol 3-phosphate O-acyltransferase (n-C18:0) (AGPAT180), EC 2.3.1.51
   1-octadecanoyl-sn-glycerol 3-phosphate + Octadecanoyl-ACP (n-C18:0ACP) → Acyl carrier protein + 1,2-dioctadecanoyl-sn-glycerol 3-phosphate  (cytosol)
   Genes: WP_091517748.1 or WP_091518407.1

37. CDP-diacylglycerol synthetase (n-C18:0) (DASYN180), EC 2.7.7.41
   CTP + H+ + 1,2-dioctadecanoyl-sn-glycerol 3-phosphate → CDP-1,2-dioctadecanoylglycerol + Diphosphate  (cytosol)
   Genes: WP_091522988.1

38. Phosphatidylserine syntase (n-C18:0) (PSSA180), EC 2.7.8.8
   CDP-1,2-dioctadecanoylglycerol + L-Serine → CMP + H+ + Phosphatidylserine (dioctadecanoyl, n-C18:0)  (cytosol)
   Genes: WP_091523115.1

39. Phosphatidylserine decarboxylase (n-C18:0) (PSD180), EC 4.1.1.65
   H+ + Phosphatidylserine (dioctadecanoyl, n-C18:0) → CO2 + Phosphatidylethanolamine (dioctadecanoyl, n-C18:0)  (cytosol)
   Genes: WP_091520174.1

40. Glycerol-3-phosphate acyltransferase (C18:1) (G3PAT181), EC 2.3.1.15
   Glycerol 3-phosphate + Cis-octadec-11-enoyl-[acyl-carrier protein] (n-C18:1) → 1-octadec-11-enoyl-sn-glycerol 3-phosphate + Acyl carrier protein  (cytosol)

41. 1-octadec-7-enoyl-sn-glycerol 3-phosphate O-acyltransferase (n-C18:1) (AGPAT181), EC 2.3.1.51
   1-octadec-11-enoyl-sn-glycerol 3-phosphate + Cis-octadec-11-enoyl-[acyl-carrier protein] (n-C18:1) → Acyl carrier protein + 1,2-dioctadec-11-enoyl-sn-glycerol 3-phosphate  (cytosol)
   Genes: WP_091517748.1 or WP_091518407.1

42. Glycerol-3-phosphate dehydrogenase (NAD) (G3PD1), EC 1.1.1.94
   Glycerol 3-phosphate + Nicotinamide adenine dinucleotide ⇌ Dihydroxyacetone phosphate + H+ + Nicotinamide adenine dinucleotide - reduced  (cytosol)
   Genes: WP_091520785.1

43. 2-acyl-glycerophospho-glycerol acyltransferase (n-C18:0) (2AGPGAT180)
   2-Acyl-sn-glycero-3-phosphoglycerol (n-C18:0) + ATP + Octadecanoate (n-C18:0) → AMP + Phosphatidylglycerol (dioctadecanoyl, n-C18:0) + Diphosphate  (cytosol)

44. Lysophospholipase L2 (2-acylglycerophosphoglycerol, n-C16:1) (LPLIPAL2G161)
   2-Acyl-sn-glycero-3-phosphoglycerol (n-C16:1) + H2O → Glycerophosphoglycerol + H+ + Hexadecenoate (n-C16:1)  (cytosol)

45. Glycerophosphodiester phosphodiesterase (Glycerophosphoglycerol) (GPDDA4), EC 3.1.4.46
   Glycerophosphoglycerol + H2O → Glycerol + Glycerol 3-phosphate + H+  (cytosol)
   Genes: WP_091519789.1

46. Phosphatidate phosphatase (periplasmic, n-C16:1) (PAPA161pp)
   H2O + 1,2-dihexadec-9-enoyl-sn-glycerol 3-phosphate → 1,2-Diacyl-sn-glycerol (dihexadec-9-enoyl, n-C16:1) + Phosphate  (periplasm)

47. Phosphatidylglycerol phosphate phosphatase (periplasm, n-C16:1) (PGPP161pp), EC 3.1.3.27
   H2O + Phosphatidylglycerophosphate (dihexadec-9-enoyl, n-C16:1) → Phosphatidylglycerol (dihexadec-9-enoyl, n-C16:1) + Phosphate  (periplasm)

48. Phospholipase A1 (phosphatidylglycerol, n-C16:1) (periplasm) (PLIPA1G161pp)
   H2O + Phosphatidylglycerol (dihexadec-9-enoyl, n-C16:1) → 2-Acyl-sn-glycero-3-phosphoglycerol (n-C16:1) + H+ + Hexadecenoate (n-C16:1)  (periplasm)

49. Phospholipase A1 (phosphatidylethanolamine, n-C14:1) (periplasm) (PLIPA1E141pp)
   H2O + Phosphatidylethanolamine (ditetradec-7-enoyl, n-C14:1) → 2-Acyl-sn-glycero-3-phosphoethanolamine (n-C14:1) + H+ + Tetradecenoate (n-C14:1)  (periplasm)

50. Phospholipase A1 (phosphatidylethanolamine, n-C18:0) (periplasm) (PLIPA1E180pp), EC 3.1.1.32
   H2O + Phosphatidylethanolamine (dioctadecanoyl, n-C18:0) → 2-Acyl-sn-glycero-3-phosphoethanolamine (n-C18:0) + H+ + Octadecanoate (n-C18:0)  (periplasm)

51. Phospholipase A1 (phosphatidylglycerol, n-C12:0) (periplasm) (PLIPA1G120pp)
   H2O + Phosphatidylglycerol (didodecanoyl, n-C12:0) → 2-Acyl-sn-glycero-3-phosphoglycerol (n-C12:0) + Dodecanoate (n-C12:0) + H+  (periplasm)

52. Phospholipase A1 (phosphatidylglycerol, n-C14:0) (periplasm) (PLIPA1G140pp)
   H2O + Phosphatidylglycerol (ditetradecanoyl, n-C14:0) → 2-Acyl-sn-glycero-3-phosphoglycerol (n-C14:0) + H+ + Tetradecanoate (n-C14:0)  (periplasm)

53. Phospholipase A1 (phosphatidylglycerol, n-C16:0) (periplasm) (PLIPA1G160pp)
   H2O + Phosphatidylglycerol (dihexadecanoyl, n-C16:0) → 2-Acyl-sn-glycero-3-phosphoglycerol (n-C16:0) + H+ + Hexadecanoate (n-C16:0)  (periplasm)

54. Phospholipase A1 (phosphatidylglycerol, n-C18:0) (periplasm) (PLIPA1G180pp)
   H2O + Phosphatidylglycerol (dioctadecanoyl, n-C18:0) → 2-Acyl-sn-glycero-3-phosphoglycerol (n-C18:0) + H+ + Octadecanoate (n-C18:0)  (periplasm)

55. Phospholipase A2 (phosphatidate, n-C14:1) (periplasm) (PLIPA2A141pp), EC 3.1.1.4
   H2O + 1,2-ditetradec-7-enoyl-sn-glycerol 3-phosphate → 1-tetradec-7-enoyl-sn-glycerol 3-phosphate + H+ + Tetradecenoate (n-C14:1)  (periplasm)

56. Lysophospholipase L1 (2-acylglycerophosphotidate, n-C14:1) (periplasm) (LPLIPAL1A141pp), EC 3.1.1.5
   1-tetradec-7-enoyl-sn-glycerol 3-phosphate + H2O → Glycerol 3-phosphate + H+ + Tetradecenoate (n-C14:1)  (periplasm)

57. Phospholipase A2 (phosphatidate, n-C18:1) (periplasm) (PLIPA2A181pp)
   H2O + 1,2-dioctadec-11-enoyl-sn-glycerol 3-phosphate → 1-octadec-11-enoyl-sn-glycerol 3-phosphate + H+ + Octadecenoate (n-C18:1)  (periplasm)

58. Lysophospholipase L1 (2-acylglycerophosphotidate, n-C18:1) (periplasm) (LPLIPAL1A181pp)
   1-octadec-11-enoyl-sn-glycerol 3-phosphate + H2O → Glycerol 3-phosphate + H+ + Octadecenoate (n-C18:1)  (periplasm)

59. Phospholipase A2 (phosphatidylethanolamine, n-C12:0) (periplasm) (PLIPA2E120pp)
   H2O + Phosphatidylethanolamine (didodecanoyl, n-C12:0) → 1-Acyl-sn-glycero-3-phosphoethanolamine (n-C12:0) + Dodecanoate (n-C12:0) + H+  (periplasm)

60. Lysophospholipase L1 (2-acylglycerophosphoethanolamine, n-C12:0) (periplasm) (LPLIPAL1E120pp)
   1-Acyl-sn-glycero-3-phosphoethanolamine (n-C12:0) + H2O → Dodecanoate (n-C12:0) + Sn-Glycero-3-phosphoethanolamine + H+  (periplasm)

61. Phospholipase A2 (phosphatidylethanolamine, n-C14:0) (periplasm) (PLIPA2E140pp)
   H2O + Phosphatidylethanolamine (ditetradecanoyl, n-C14:0) → 1-Acyl-sn-glycero-3-phosphoethanolamine (n-C14:0) + H+ + Tetradecanoate (n-C14:0)  (periplasm)

62. Lysophospholipase L1 (2-acylglycerophosphoethanolamine, n-C14:0) (periplasm) (LPLIPAL1E140pp)
   1-Acyl-sn-glycero-3-phosphoethanolamine (n-C14:0) + H2O → Sn-Glycero-3-phosphoethanolamine + H+ + Tetradecanoate (n-C14:0)  (periplasm)

63. Phospholipase A2 (phosphatidylethanolamine, n-C16:0) (periplasm) (PLIPA2E160pp)
   H2O + Phosphatidylethanolamine (dihexadecanoyl, n-C16:0) → 1-Acyl-sn-glycero-3-phosphoethanolamine (n-C16:0) + H+ + Hexadecanoate (n-C16:0)  (periplasm)

64. Lysophospholipase L1 (2-acylglycerophosphoethanolamine, n-C16:0) (periplasm) (LPLIPAL1E160pp)
   1-Acyl-sn-glycero-3-phosphoethanolamine (n-C16:0) + H2O → Sn-Glycero-3-phosphoethanolamine + H+ + Hexadecanoate (n-C16:0)  (periplasm)